MapMan bin: Cellular respiration > oxidative phosphorylation > cytochrome c oxidase complex > accessory assembly components > membrane insertase component COX18/Oxa1
Species: Miscanthus sinensis
Database: MapMan bin assignment (PLAZA 5.0)
Identifier: 2.4.5.2.6
Parent bin: Cellular respiration > oxidative phosphorylation > cytochrome c oxidase complex > accessory assembly components

Genes assigned to this bin (4):
- Misin01G304000
- Misin01G511400
- Misin02G293500
- Misin02G488600
